A KEGG organism pathway
Organism: Candidatus Pelagisphaera phototrophica (Prokaryotes > Bacteria > Verrucomicrobiota > Pelagisphaera)
Genes are placed on KEGG's reference pathway by orthology. The organism may not use every step.

Reactions:
Chloroacetaldehyde => Chloroacetic acid. Chloroacetaldehyde + NAD+ + H2O <=> Chloroacetic acid + NADH + H+ (R05286, EC 1.2.1.3). Catalysed by aldehyde dehydrogenase (NAD+): GA004_10020.
Chloroacetic acid => Glycolate. Chloroacetic acid + H2O <=> Glycolate + Hydrochloric acid (R05287, EC 3.8.1.2). Catalysed by 2-haloacid dehalogenase: GA004_11995.
trans-3-Chloroallyl aldehyde => trans-3-Chloroacrylic acid. trans-3-Chloroallyl aldehyde + H2O <=> trans-3-Chloroacrylic acid + 2 H+ (R05237, EC 1.2.1.3). Catalysed by aldehyde dehydrogenase (NAD+): GA004_10020.
cis-3-Chloroallyl aldehyde => cis-3-Chloroacrylic acid. cis-3-Chloroallyl aldehyde + H2O <=> cis-3-Chloroacrylic acid + 2 H+ (R05238, EC 1.2.1.3). Catalysed by aldehyde dehydrogenase (NAD+): GA004_10020.

Name of this pathway: Chloroalkane and chloroalkene degradation - Candidatus Pelagisphaera phototrophica
KEGG pathway ppht00625
Class: Metabolism > Xenobiotics biodegradation and metabolism
